Triacylglycerol biosynthesis in Photobacterium lipolyticum

Class: Glycerolipid metabolism. Proteins placed by automatic annotation (unreviewed entries).

Member: diacylglycerol O-acyltransferase (EC 2.3.1.20). Genes: C9I89_00135 (A0A2T3N3V9)
  an acyl-CoA + a 1,2-diacyl-sn-glycerol = a triacyl-sn-glycerol + CoA [RHEA:10868]
